Organism: Glycine soja
Source: PlantRegMap
Method: promoter scan with the factor's binding motif, no further support

Genes with the motif in their promoter (264):
glysoja_000047 glysoja_000327 glysoja_000471 glysoja_000628 glysoja_000886 glysoja_001063 glysoja_001101 glysoja_001163 glysoja_001237 glysoja_001411 glysoja_001827 glysoja_002020 glysoja_002202 glysoja_002232 glysoja_002347 glysoja_002835 glysoja_003148 glysoja_003173 glysoja_003235 glysoja_003258 glysoja_003363 glysoja_003569 glysoja_003651 glysoja_003719 glysoja_003737
glysoja_003901 glysoja_004021 glysoja_004156 glysoja_004613 glysoja_005024 glysoja_005109 glysoja_005150 glysoja_005434 glysoja_005464 glysoja_005481 glysoja_005518 glysoja_005691 glysoja_005756 glysoja_006111 glysoja_006389 glysoja_006442 glysoja_006519 glysoja_006640 glysoja_006902 glysoja_007188 glysoja_007193 glysoja_007231 glysoja_007318 glysoja_007571 glysoja_007657
glysoja_007910 glysoja_008383 glysoja_008825 glysoja_009085 glysoja_009397 glysoja_009490 glysoja_009497 glysoja_009542 glysoja_009642 glysoja_009772 glysoja_010093 glysoja_010322 glysoja_010418 glysoja_010592 glysoja_010649 glysoja_010716 glysoja_010859 glysoja_010922 glysoja_011118 glysoja_011396 glysoja_011397 glysoja_011563 glysoja_011652 glysoja_012020 glysoja_012089
glysoja_012608 glysoja_013074 glysoja_013278 glysoja_013316 glysoja_013322 glysoja_013334 glysoja_013791 glysoja_013988 glysoja_014007 glysoja_014022 glysoja_014150 glysoja_014453 glysoja_014570 glysoja_014683 glysoja_014965 glysoja_015078 glysoja_015428 glysoja_015699 glysoja_015771 glysoja_015800 glysoja_016028 glysoja_016469 glysoja_016484 glysoja_016521 glysoja_016723
glysoja_016966 glysoja_016981 glysoja_017167 glysoja_017593 glysoja_017670 glysoja_018008 glysoja_018225 glysoja_018404 glysoja_018570 glysoja_018572 glysoja_018715 glysoja_018997 glysoja_019052 glysoja_019497 glysoja_019700 glysoja_019901 glysoja_020078 glysoja_020087 glysoja_020146 glysoja_020546 glysoja_020592 glysoja_020946 glysoja_021040 glysoja_021536 glysoja_021546
glysoja_021690 glysoja_021912 glysoja_021918 glysoja_021973 glysoja_022187 glysoja_022573 glysoja_023089 glysoja_023298 glysoja_023311 glysoja_023511 glysoja_023571 glysoja_023659 glysoja_024102 glysoja_024346 glysoja_024418 glysoja_024453 glysoja_024688 glysoja_025168 glysoja_025195 glysoja_025342 glysoja_025508 glysoja_025848 glysoja_025873 glysoja_025979 glysoja_027017
glysoja_027160 glysoja_027383 glysoja_027485 glysoja_027937 glysoja_028138 glysoja_028713 glysoja_029041 glysoja_029367 glysoja_029486 glysoja_029545 glysoja_029693 glysoja_029709 glysoja_029929 glysoja_029975 glysoja_030064 glysoja_030109 glysoja_030163 glysoja_030300 glysoja_030481 glysoja_030578 glysoja_030777 glysoja_030939 glysoja_031081 glysoja_031235 glysoja_031308
glysoja_031571 glysoja_031821 glysoja_031847 glysoja_031852 glysoja_031931 glysoja_032008 glysoja_032062 glysoja_032746 glysoja_032772 glysoja_032850 glysoja_032998 glysoja_033530 glysoja_033545 glysoja_033736 glysoja_034163 glysoja_034616 glysoja_034851 glysoja_035271 glysoja_036071 glysoja_036623 glysoja_036793 glysoja_036846 glysoja_037000 glysoja_037083 glysoja_037141
glysoja_037248 glysoja_037422 glysoja_037486 glysoja_037648 glysoja_037726 glysoja_038046 glysoja_038084 glysoja_038250 glysoja_038464 glysoja_039306 glysoja_039307 glysoja_039482 glysoja_039954 glysoja_039956 glysoja_040162 glysoja_040835 glysoja_040855 glysoja_041110 glysoja_041158 glysoja_041710 glysoja_042965 glysoja_043553 glysoja_043584 glysoja_043697 glysoja_043816
glysoja_043892 glysoja_043928 glysoja_043936 glysoja_044012 glysoja_044136 glysoja_044460 glysoja_044550 glysoja_044583 glysoja_044769 glysoja_045424 glysoja_045429 glysoja_045551 glysoja_045600 glysoja_045764 glysoja_046008 glysoja_046167 glysoja_046460 glysoja_046662 glysoja_047044 glysoja_047064 glysoja_047118 glysoja_047293 glysoja_047310 glysoja_047383 glysoja_047451
glysoja_047514 glysoja_047534 glysoja_047674 glysoja_047707 glysoja_047735 glysoja_047814 glysoja_047874 glysoja_047925 glysoja_047957 glysoja_048068 glysoja_048894 glysoja_049247 glysoja_049722 glysoja_049967

Regulon: glysoja_003449 targets
